Murein Recycling in Bacillus trypoxylicola KCTC 13244
Subsystem of EMBL GEMs Bacillus trypoxylicola KCTC 13244, a genome-scale metabolic model of Bacillus trypoxylicola KCTC 13244. It holds 17 reactions and 7 genes.
The model file names no subsystems; reactions are grouped by the subsystem or pathway that their identifiers have in BiGG, VMH, KEGG or MetaCyc, so a group may be only a fragment of its pathway.

reaction | equation | compartment | EC | gene rule | PMID
Murein D,D-endopeptidase (murein4px4p) (periplasm) | H2O + Two disacharide linked murein units, tetrapeptide corsslinked tetrapeptide (A2pm->D-ala) (middle of chain) => Two linked disacharide tetrapeptide murein units (uncrosslinked, middle of chain) | periplasm | - | - | -
Murein lytic transglycosylase (murein4p4p) (periplasm) | Two linked disacharide tetrapeptide murein units (uncrosslinked, middle of chain) => 2 N-Acetyl-D-glucosamine(anhydrous)N-Acetylmuramyl-tetrapeptide | periplasm | - | WP_082795320.1 | -
N-Acetyl-D-glucosamine(anhydrous)N-Acetylmuramyl-tetrapeptide amidase (periplasm) | N-Acetyl-D-glucosamine(anhydrous)N-Acetylmuramyl-tetrapeptide + H2O => L-alanine-D-glutamate-meso-2,6-diaminoheptanedioate-D-alanine + N-Acetyl-D-glucosamine(anhydrous)N-Acetylmuramic acid | periplasm | - | WP_082795206.1 | -
N-Acetyl-D-glucosamine(anhydrous)N-Acetylmuramyl-tetrapeptide L,D-carboxypeptidase (periplasmic) | N-Acetyl-D-glucosamine(anhydrous)N-Acetylmuramyl-tetrapeptide + H2O => D-Alanine + N-Acetyl-D-glucosamine(anhydrous)N-Acetylmuramyl-tripeptide | periplasm | - | - | -
GlcNAc-anhMurNAc tripeptide transport in via proton symport (periplasm) | N-Acetyl-D-glucosamine(anhydrous)N-Acetylmuramyl-tripeptide [periplasm] + H+ [periplasm] => N-Acetyl-D-glucosamine(anhydrous)N-Acetylmuramyl-tripeptide [cytosol] + H+ [cytosol] | several | - | - | -
N-Acetyl-D-glucosamine(anhydrous)N-Acetylmuramyl-tripeptide amidase | N-Acetyl-D-glucosamine(anhydrous)N-Acetylmuramyl-tripeptide + H2O => L-alanine-D-glutamate-meso-2,6-diaminoheptanedioate + N-Acetyl-D-glucosamine(anhydrous)N-Acetylmuramic acid | cytosol | - | WP_082795206.1 | -
L-alanyl-gamma-D-glutamyl-meso-diaminopimelate hydrolase | L-alanine-D-glutamate-meso-2,6-diaminoheptanedioate + H2O => Meso-2,6-Diaminoheptanedioate + L-alanine-D-glutamate | cytosol | - | - | -
L-alanyl-gamma-glutamate epimerase | L-alanine-D-glutamate <=> L-alanine-L-glutamate | cytosol | 5.1.1.20 | - | -
L-alanyl-gamma-L-glutamate peptidase | L-alanine-L-glutamate + H2O => L-Alanine + L-Glutamate | cytosol | 3.4.13.18 | WP_061948437.1 | -
UDP-N-acetylmuramate:L-alanyl-gamma-D-glutamyl-meso-diaminopimelate ligase | L-alanine-D-glutamate-meso-2,6-diaminoheptanedioate + ATP + UDP-N-acetylmuramate => ADP + H+ + Phosphate + UDP-N-acetylmuramoyl-L-alanyl-D-gamma-glutamyl-meso-2,6-diaminopimelate | cytosol | - | - | -
N-Acetyl-D-glucosamine(anhydrous)N-Acetylmuramyl beta -1,4-N-acetylglucosaminidase | N-Acetyl-D-glucosamine(anhydrous)N-Acetylmuramic acid + H2O => N-Acetyl-D-glucosamine + 1,6-anhydrous-N-Acetylmuramate | cytosol | - | WP_061947316.1 | -
N-acetylglucosamine kinase | N-Acetyl-D-glucosamine + ATP => N-Acetyl-D-glucosamine 6-phosphate + ADP + H+ | cytosol | 2.7.1.59 | - | -
1,6-anhydrous-N-Acetylmuramate kinase | 1,6-anhydrous-N-Acetylmuramate + ATP + H2O => N-acetylmuramate 6-phosphate + ADP + H+ | cytosol | - | WP_061947315.1 | -
N-Acetyl-D-glucosamine(anhydrous)N-Acetylmuramyl-tripeptide beta -1,4-N-acetylglucosaminidase | N-Acetyl-D-glucosamine(anhydrous)N-Acetylmuramyl-tripeptide + H2O => N-Acetyl-D-glucosamine + 1,6-anhydrous-N-Acetylmuramyl-tripeptide | cytosol | - | WP_061947316.1 | -
Anhydrous-N-Acetylmuramyl-tripeptide amidase | 1,6-anhydrous-N-Acetylmuramyl-tripeptide + H2O => L-alanine-D-glutamate-meso-2,6-diaminoheptanedioate + 1,6-anhydrous-N-Acetylmuramate | cytosol | - | WP_082795206.1 | -
Murein L,D-endopeptidase (murein5px3p) (periplasm) | H2O + Two disacharide linked murein units, pentapeptide corsslinked tripeptide (A2pm->A2pm) (middle of chain) => Two linked disacharide pentapeptide and tripeptide murein units (uncrosslinked, middle of chain) | periplasm | - | WP_061948029.1 or WP_061948483.1 | -
Murein lytic transglycosylase (murein4p3p) (periplasm) | Two linked disacharide tetrapeptide and tripeptide murein units (uncrosslinked, middle of chain) => N-Acetyl-D-glucosamine(anhydrous)N-Acetylmuramyl-tripeptide + N-Acetyl-D-glucosamine(anhydrous)N-Acetylmuramyl-tetrapeptide | periplasm | - | WP_082795320.1 | -